One subsystem of Zebrafish-GEM, a genome-scale metabolic model of Danio rerio, version 2.1.0: 572 reactions and 41 genes (part 3 of 4).

289. efflux of 2-hydroxy-atorvastatin-lactone-glucuronide into bile
   ATP [cytosol] + H2O [cytosol] + 2-hydroxy-atorvastatin-lactone-glucuronide [cytosol] -> ADP [cytosol] + H+ [cytosol] + Pi [cytosol] + 2-hydroxy-atorvastatin-lactone-glucuronide [extracellular]
   Genes: abcc2 or abcb4
   Evidence: PMID 17470524, 16258024

290. cytochrome P450 (atorvastatin-lactone), EC 1.14.13.-, 1.14.14.1
   H+ + NADPH + O2 + atorvastatin-lactone -> H2O + NADP+ + 4-hydroxy-atorvastatin-lactone / para-hydroxy-atorvastatin lactone  (endoplasmic reticulum)
   Genes: cyp3a65
   Evidence: PMID 14531725, 9804052, 12036392, 15998357, 16388406, 18720283

291. 4HATVLACitr
   4-hydroxy-atorvastatin-lactone / para-hydroxy-atorvastatin lactone [endoplasmic reticulum] <-> 4-hydroxy-atorvastatin-lactone / para-hydroxy-atorvastatin lactone [cytosol]

292. conversion of 4-hydroxy-atorvastatin-lactone to its acid form in hepatocytes, EC 3.1.1.2
   H2O + 4-hydroxy-atorvastatin-lactone / para-hydroxy-atorvastatin lactone -> H+ + 4-hydroxy-atorvastatin-acid / para-hydroxy-atorvastatin acid  (cytosol)
   Genes: pon3.1
   Evidence: PMID 11038166, 14531725, 11950779

293. efflux of 4-hydroxy-atorvastatin-acid into bile
   ATP [cytosol] + H2O [cytosol] + 4-hydroxy-atorvastatin-acid / para-hydroxy-atorvastatin acid [cytosol] -> ADP [cytosol] + H+ [cytosol] + Pi [cytosol] + 4-hydroxy-atorvastatin-acid / para-hydroxy-atorvastatin acid [extracellular]
   Genes: abcc2 or abcb4
   Evidence: PMID 17470524, 16258024

294. efflux of 4-hydroxy-atorvastatin-acid into portal blood
   4-hydroxy-atorvastatin-acid / para-hydroxy-atorvastatin acid [cytosol] <-> 4-hydroxy-atorvastatin-acid / para-hydroxy-atorvastatin acid [extracellular]
   Evidence: PMID 14531725, 9804052, 12036392, 18720283

295. conversion of 4-hydroxy-atorvastatin-lactone to its acid form in hepatocytes
   ATP + 4-hydroxy-atorvastatin-acid / para-hydroxy-atorvastatin acid -> AMP + PPi + 4-hydroxy-atorvastatin-lactone / para-hydroxy-atorvastatin lactone  (cytosol)
   Evidence: PMID 11038166, 14531725, 11950779

296. efflux of 4-hydroxy-atorvastatin-lactone into bile
   ATP [cytosol] + H2O [cytosol] + 4-hydroxy-atorvastatin-lactone / para-hydroxy-atorvastatin lactone [cytosol] -> ADP [cytosol] + H+ [cytosol] + Pi [cytosol] + 4-hydroxy-atorvastatin-lactone / para-hydroxy-atorvastatin lactone [extracellular]
   Genes: abcc2 or abcb4
   Evidence: PMID 17470524, 16258024

297. efflux of 4-hydroxy-atorvastatin-lactone into portal blood
   4-hydroxy-atorvastatin-lactone / para-hydroxy-atorvastatin lactone [cytosol] <-> 4-hydroxy-atorvastatin-lactone / para-hydroxy-atorvastatin lactone [extracellular]
   Evidence: PMID 14531725, 9804052, 12036392, 18720283

298. 4HATVACIDitr
   4-hydroxy-atorvastatin-acid / para-hydroxy-atorvastatin acid [endoplasmic reticulum] <-> 4-hydroxy-atorvastatin-acid / para-hydroxy-atorvastatin acid [cytosol]

299. UDP glucuronosyltransferase (atorvastatin-lactone), EC 2.4.1.17
   UDP-glucuronate + atorvastatin-lactone -> H+ + UDP + atorvastatin-lactone-ether-glucuronide / G3  (endoplasmic reticulum)
   Genes: ugt2b3 or ugt1a7 or ugt1ab
   Evidence: PMID 17470524

300. atorvastatin-lactone-ether... hydrolysis
   H2O + atorvastatin-lactone-ether-glucuronide / G3 -> glucuronate + atorvastatin-lactone  (endoplasmic reticulum)
   Evidence: PMID 17470524

301. ATVACIDitr
   atorvastatin-acid [cytosol] <-> atorvastatin-acid [endoplasmic reticulum]

302. oxidation of atorvastatin acid to 2-hydroxy-atorvastatin-acid in hepatocytes, EC 1.14.13.-, 1.14.14.1
   H+ + NADPH + O2 + atorvastatin-acid -> H2O + NADP+ + 2-hydroxy-atorvastatin-acid / ortho-hydroxy-atorvastatin acid  (endoplasmic reticulum)
   Genes: cyp3a65 or cyp2y3
   Evidence: PMID 14531725, 9804052, 12036392, 15998357, 16388406, 18720283

303. glucuronidation of 2-hydroxy-atorvastatin-acid in hepatocytes, EC 2.4.1.17
   UDP-glucuronate + 2-hydroxy-atorvastatin-acid / ortho-hydroxy-atorvastatin acid -> UDP + 2-hydroxy-atorvastatin-acyl-glucuronide  (endoplasmic reticulum)
   Genes: ugt1a7
   Evidence: PMID 17470524, 16258024

304. 2HATVACIDGLUCitr
   2-hydroxy-atorvastatin-acyl-glucuronide [endoplasmic reticulum] <-> 2-hydroxy-atorvastatin-acyl-glucuronide [cytosol]

305. efflux of 2-hydroxy-atorvastatin-acyl-glucuronide into bile
   ATP [cytosol] + H2O [cytosol] + 2-hydroxy-atorvastatin-acyl-glucuronide [cytosol] -> ADP [cytosol] + H+ [cytosol] + Pi [cytosol] + 2-hydroxy-atorvastatin-acyl-glucuronide [extracellular]
   Genes: abcc2 or abcb4
   Evidence: PMID 17470524, 16258024

306. 2HATVACIDitr
   2-hydroxy-atorvastatin-acid / ortho-hydroxy-atorvastatin acid [endoplasmic reticulum] <-> 2-hydroxy-atorvastatin-acid / ortho-hydroxy-atorvastatin acid [cytosol]

307. conversion of 2-hydroxy-atorvastatin-acid to its lactone form in hepatocytes
   ATP + 2-hydroxy-atorvastatin-acid / ortho-hydroxy-atorvastatin acid -> AMP + PPi + 2-hydroxy-atorvastatin-lactone / ortho-hydroxy-atorvastatin lactone  (cytosol)
   Evidence: PMID 11038166, 14531725, 11950779

308. conversion of 2-hydroxy-atorvastatin-lactone to its acid form in hepatocytes, EC 3.1.1.2
   H2O + 2-hydroxy-atorvastatin-lactone / ortho-hydroxy-atorvastatin lactone -> H+ + 2-hydroxy-atorvastatin-acid / ortho-hydroxy-atorvastatin acid  (cytosol)
   Genes: pon3.1
   Evidence: PMID 11038166, 14531725, 11950779

309. efflux of 2-hydroxy-atorvastatin-acid into bile
   ATP [cytosol] + H2O [cytosol] + 2-hydroxy-atorvastatin-acid / ortho-hydroxy-atorvastatin acid [cytosol] -> ADP [cytosol] + H+ [cytosol] + Pi [cytosol] + 2-hydroxy-atorvastatin-acid / ortho-hydroxy-atorvastatin acid [extracellular]
   Genes: abcc2 or abcb4
   Evidence: PMID 17470524, 16258024

310. efflux of 2-hydroxy-atorvastatin-acid into portal blood
   2-hydroxy-atorvastatin-acid / ortho-hydroxy-atorvastatin acid [cytosol] <-> 2-hydroxy-atorvastatin-acid / ortho-hydroxy-atorvastatin acid [extracellular]
   Evidence: PMID 14531725, 9804052, 12036392, 18720283

311. efflux of 2-hydroxy-atorvastatin-lactone into bile
   ATP [cytosol] + H2O [cytosol] + 2-hydroxy-atorvastatin-lactone / ortho-hydroxy-atorvastatin lactone [cytosol] -> ADP [cytosol] + H+ [cytosol] + Pi [cytosol] + 2-hydroxy-atorvastatin-lactone / ortho-hydroxy-atorvastatin lactone [extracellular]
   Genes: abcc2 or abcb4
   Evidence: PMID 17470524, 16258024

312. efflux of 2-hydroxy-atorvastatin-lactone into portal blood
   2-hydroxy-atorvastatin-lactone / ortho-hydroxy-atorvastatin lactone [cytosol] <-> 2-hydroxy-atorvastatin-lactone / ortho-hydroxy-atorvastatin lactone [extracellular]
   Evidence: PMID 14531725, 9804052, 12036392, 18720283

313. oxidation of atorvastatin acid to 4-hydroxy-atorvastatin-acid in hepatocytes, EC 1.14.13.-, 1.14.14.1
   H+ + NADPH + O2 + atorvastatin-acid -> H2O + NADP+ + 4-hydroxy-atorvastatin-acid / para-hydroxy-atorvastatin acid  (endoplasmic reticulum)
   Genes: cyp3a65 or cyp2y3
   Evidence: PMID 14531725, 9804052, 12036392, 15998357, 16388406, 18720283

314. UDP glucuronosyltransferase (atorvastatin-acid), EC 2.4.1.17
   UDP-glucuronate + atorvastatin-acid -> UDP + atorvastatin-acyl-glucuronide / G2  (endoplasmic reticulum)
   Genes: ugt2b3 or ugt1a7 or ugt1ab
   Evidence: PMID 17470524

315. spontaneous conversion of glucuronide (G2) to lactone form of atorvastatin
   atorvastatin-acyl-glucuronide / G2 -> glucuronate + atorvastatin-lactone  (endoplasmic reticulum)
   Evidence: PMID 17470524

316. UDP glucuronosyltransferase (atorvastatin-acid), EC 2.4.1.17
   2 UDP-glucuronate + atorvastatin-acid -> 2 H+ + 2 UDP + atorvastatin-ether-glucuronide -G1  (endoplasmic reticulum)
   Genes: ugt1a7
   Evidence: PMID 17470524

317. atorvastatin-ether-glucuronide -G1 hydrolysis
   2 H2O + atorvastatin-ether-glucuronide -G1 -> 2 glucuronate + atorvastatin-acid  (endoplasmic reticulum)
   Evidence: PMID 17470524

318. uptake of torasemide into hepatocytes via OAT1
   AKG [cytosol] + Na+ [extracellular] + Torasemide [extracellular] <-> AKG [extracellular] + Na+ [cytosol] + Torasemide [cytosol]
   Genes: slc22a6l
   Evidence: PMID 15039295, 16934049, 15592327, 10919840

319. uptake of torasemide into enterocytes via diffusion
   Torasemide [extracellular] <-> Torasemide [cytosol]

320. TMDitr
   Torasemide [cytosol] <-> Torasemide [endoplasmic reticulum]

321. tolyl methylhydroxylation of torasemide in hepatocytes, EC 1.14.13.-
   H+ + NADPH + O2 + Torasemide -> H2O + NADP+ + Torasemide-M1  (endoplasmic reticulum)
   Genes: cyp2y3
   Evidence: PMID 7891318, 9474471, 15592327, 16969365, 19442083

322. oxidation of torasemide-M1 to M5 in hepatocytes, EC 1.14.13.-
   O2 + Torasemide-M1 -> H+ + H2O + Torasemide-M5  (endoplasmic reticulum)
   Genes: cyp2y3
   Evidence: PMID 7891318, 9474471, 15592327, 16969365, 19442083

323. TMDM5itr
   Torasemide-M5 [cytosol] <-> Torasemide-M5 [endoplasmic reticulum]

324. TMDM1itr
   Torasemide-M1 [endoplasmic reticulum] <-> Torasemide-M1 [cytosol]

325. hydroxylation of torasemide to torasemide-M3 in hepatocytes
   H+ + NADPH + O2 + Torasemide -> H2O + NADP+ + Torasemide-M3  (endoplasmic reticulum)
   Evidence: PMID 7891318, 9474471, 15592327, 16969365, 19442083

326. TMDM3itr
   Torasemide-M3 [cytosol] <-> Torasemide-M3 [endoplasmic reticulum]

327. efflux of losartan by P-gp from the enterocytes into lumen, EC 7.6.2.2
   ATP [cytosol] + H2O [cytosol] + Losartan [cytosol] -> ADP [cytosol] + H+ [cytosol] + Pi [cytosol] + Losartan [extracellular]
   Genes: abcb4
   Evidence: PMID 20103563

328. uptake of losartan via diffusion into enterocytes
   Losartan [extracellular] <-> Losartan [cytosol]
   Evidence: PMID 10725273, 18824524

329. LSTNitr
   Losartan [cytosol] <-> Losartan [endoplasmic reticulum]

330. oxidation of losartan to active metabolite EXP3174 (M6) in hepatocytes, EC 1.14.13.-
   O2 + Losartan -> H+ + H2O + Losartan-E3174/ losartan-M6  (endoplasmic reticulum)
   Genes: cyp2y3 or cyp3a65
   Evidence: PMID 16029066, 7736913, 1352222, 8529329, 7736926, 11408373

331. glucuronidation of losartan-M6 to losartan-M4 in hepatocytes
   UDP-glucuronate + Losartan-E3174/ losartan-M6 -> UDP + Losartan-M4 (glucuronide derivative)  (endoplasmic reticulum)
   Evidence: PMID 16029066, 1352222, 18378273

332. LSTNM4itr
   Losartan-M4 (glucuronide derivative) [cytosol] <-> Losartan-M4 (glucuronide derivative) [endoplasmic reticulum]

333. LST4EXPitr
   Losartan-E3174/ losartan-M6 [endoplasmic reticulum] <-> Losartan-E3174/ losartan-M6 [cytosol]

334. formation of losartan-N1-glucuronide in hepatocytes, EC 2.4.1.17
   UDP-glucuronate + Losartan -> UDP + Losartan-N1-glucuronide  (endoplasmic reticulum)
   Genes: ugt1a7
   Evidence: PMID 18378273

335. LSTN1GLUCitr
   Losartan-N1-glucuronide [cytosol] <-> Losartan-N1-glucuronide [endoplasmic reticulum]

336. oxidation of losartan to Losartan-M1 in hepatocytes, EC 1.14.13.-
   H+ + NADPH + O2 + Losartan -> H2O + NADP+ + Losartan-M1  (endoplasmic reticulum)
   Genes: cyp2y3 or cyp3a65
   Evidence: PMID 16029066, 1352222, 18378273

337. LSTNM1itr
   Losartan-M1 [cytosol] <-> Losartan-M1 [endoplasmic reticulum]

338. oxidation of losartan to Losartan-M2 in hepatocytes, EC 1.14.13.-
   H+ + NADPH + O2 + Losartan -> H2O + NADP+ + Losartan-M2  (endoplasmic reticulum)
   Genes: cyp2y3 or cyp3a65
   Evidence: PMID 16029066, 1352222, 18378273

339. LSTNM2itr
   Losartan-M2 [cytosol] <-> Losartan-M2 [endoplasmic reticulum]

340. oxidation of losartan to Losartan-M5 in hepatocytes, EC 1.14.13.-
   H+ + NADPH + O2 + Losartan -> H2O + NADP+ + Losartan-M5  (endoplasmic reticulum)
   Genes: cyp2y3 or cyp3a65
   Evidence: PMID 16029066, 1352222, 18378273

341. LSTNM5itr
   Losartan-M5 [cytosol] <-> Losartan-M5 [endoplasmic reticulum]

342. UDP glucuronosyltransferase (Losartan), EC 2.4.1.17
   UDP-glucuronate + Losartan -> UDP + Losartan-N2-glucuronide / Losartan-M7  (endoplasmic reticulum)
   Genes: ugt2b3 or ugt1a7 or ugt1ab
   Evidence: PMID 16029066, 1352222, 18378273

343. LSTNM7itr
   Losartan-N2-glucuronide / Losartan-M7 [endoplasmic reticulum] <-> Losartan-N2-glucuronide / Losartan-M7 [cytosol]

344. uptake of Losartan-N2-glucuronide / Losartan-M7 into hepatocytes via diffusion
   Losartan-N2-glucuronide / Losartan-M7 [extracellular] <-> Losartan-N2-glucuronide / Losartan-M7 [cytosol]
   Evidence: PMID 16029066

345. efflux of Losartan-N1-glucuronide into hepatic vein
   Losartan-N1-glucuronide [cytosol] <-> Losartan-N1-glucuronide [extracellular]
   Evidence: PMID 9918907, 16029066, 9518174, 1352222

346. efflux of Losartan-M1 into hepatic vein
   Losartan-M1 [cytosol] <-> Losartan-M1 [extracellular]
   Evidence: PMID 9918907, 16029066, 9518174, 1352222

347. efflux of Losartan-M2 into hepatic vein
   Losartan-M2 [cytosol] <-> Losartan-M2 [extracellular]
   Evidence: PMID 9918907, 16029066, 9518174, 1352222

348. efflux of Losartan-M4 (glucuronide derivative) into hepatic vein
   Losartan-M4 (glucuronide derivative) [cytosol] <-> Losartan-M4 (glucuronide derivative) [extracellular]
   Evidence: PMID 9918907, 16029066, 9518174, 1352222

349. efflux of Losartan-M5 into hepatic vein
   Losartan-M5 [cytosol] <-> Losartan-M5 [extracellular]
   Evidence: PMID 9918907, 16029066, 9518174, 1352222

350. efflux of N-desmethyl-rosuvastatin into bile, EC 7.6.2.2
   ATP [cytosol] + H2O [cytosol] + N-desmethyl-rosuvastatin [cytosol] -> ADP [cytosol] + H+ [cytosol] + Pi [cytosol] + N-desmethyl-rosuvastatin [extracellular]
   Genes: abcg2a
   Note: https://link.springer.com/chapter/10.1007/978-1-4419-0840-7_2

351. oxidation of nifepine to nitropyridine metabolite in hepatocytes
   NADP+ + nifedipine -> H+ + NADPH + Nitropyridine metabolite of nifedipine  (cytosol)
   Evidence: PMID 3203042, 12814972, 3609112

352. exit of nitropyridine metabolite of nifedipine into portal vein
   Nitropyridine metabolite of nifedipine [cytosol] <-> Nitropyridine metabolite of nifedipine [extracellular]
   Evidence: PMID 3203042

353. NFDNPYitr
   Nitropyridine metabolite of nifedipine [cytosol] <-> Nitropyridine metabolite of nifedipine [endoplasmic reticulum]

354. demethylation of nitropyridine metabolite of nifedipine in hepatocytes
   SAH + Nitropyridine metabolite of nifedipine -> SAM + acid metabolite of nifedipine  (endoplasmic reticulum)
   Evidence: PMID 3203042, 12814972, 3609112

355. oxidation of acid metabolite of nifedipine in hepatocytes, EC 1.14.13.-, 1.14.14.1
   H+ + NADPH + O2 + acid metabolite of nifedipine -> H2O + NADP+ + hydroxy metabolite of nifedipine  (endoplasmic reticulum)
   Genes: cyp3a65
   Evidence: PMID 3203042, 12814972, 3609112

356. NFDOHitr
   hydroxy metabolite of nifedipine [endoplasmic reticulum] <-> hydroxy metabolite of nifedipine [cytosol]

357. lactonization of hydroxy metabolite of nifedipine in hepatocytes
   H+ + hydroxy metabolite of nifedipine <-> H2O + lactone form of nifedipine  (cytosol)
   Evidence: PMID 3203042, 12814972, 3609112

358. exit of lactone form of nifedipine into portal vein
   lactone form of nifedipine [cytosol] <-> lactone form of nifedipine [extracellular]
   Evidence: PMID 3203042

359. exit of hydroxy metabolite of nifedipine into portal vein
   hydroxy metabolite of nifedipine [cytosol] <-> hydroxy metabolite of nifedipine [extracellular]
   Evidence: PMID 3203042

360. NFDACitr
   acid metabolite of nifedipine [endoplasmic reticulum] <-> acid metabolite of nifedipine [cytosol]

361. exit of acid metabolite of nifedipine into portal vein
   acid metabolite of nifedipine [cytosol] <-> acid metabolite of nifedipine [extracellular]
   Evidence: PMID 3203042

362. efflux of pitavastatin-M3 into bile, EC 7.6.2.2
   ATP [cytosol] + H2O [cytosol] + pitavastatin-M3 [cytosol] -> ADP [cytosol] + H+ [cytosol] + Pi [cytosol] + pitavastatin-M3 [extracellular]
   Genes: abcg2a
   Note: https://link.springer.com/chapter/10.1007/978-1-4419-0840-7_2

363. efflux of rosuvastatin-5S-lactone into bile, EC 7.6.2.2
   ATP [cytosol] + H2O [cytosol] + rosuvastatin-5S-lactone [cytosol] -> ADP [cytosol] + H+ [cytosol] + Pi [cytosol] + rosuvastatin-5S-lactone [extracellular]
   Genes: abcg2a
   Note: https://link.springer.com/chapter/10.1007/978-1-4419-0840-7_2

364. conversion of lactone to open acid form of rosuvastatin, EC 3.1.1.81
   H2O + rosuvastatin-5S-lactone -> H+ + rosuvastatin  (cytosol)
   Genes: pon3.1
   Evidence: PMID 14693307, 11256847, 22108655, 11950779, 15801541

365. efflux of thiomethyl-sulphoxide-acetaminophen-glucuronide into hepatic vein
   ATP [cytosol] + H2O [cytosol] + thiomethyl-sulphoxide-acetaminophen-glucuronide [cytosol] -> ADP [cytosol] + H+ [cytosol] + Pi [cytosol] + thiomethyl-sulphoxide-acetaminophen-glucuronide [extracellular]
   Evidence: PMID 1026559, 11215692

366. 3OHACMPitr
   3-hydroxy-acetaminophen [cytosol] <-> 3-hydroxy-acetaminophen [endoplasmic reticulum]

367. AM1ACCSitr
   AM1Ac (cyclosporine) [cytosol] <-> AM1Ac (cyclosporine) [endoplasmic reticulum]

368. AM1CGLCitr
   AM1c-glucuronide (cyclosporine) [cytosol] <-> AM1c-glucuronide (cyclosporine) [endoplasmic reticulum]

369. EPOXTACitr
   31-O-Desmethyl,19-Hydroxy,37, 39-Epoxy-tacrolimus [cytosol] <-> 31-O-Desmethyl,19-Hydroxy,37, 39-Epoxy-tacrolimus [endoplasmic reticulum]

370. FVSTETitr
   des-isopropyl-dihydro-fluvastatin-tetranor [cytosol] <-> des-isopropyl-dihydro-fluvastatin-tetranor [endoplasmic reticulum]

371. glucuronidation of des-isopropyl-dihydro-fluvastatin-tetranor
   UDP-glucuronate + des-isopropyl-dihydro-fluvastatin-tetranor -> H+ + UDP + des-isopropyl-dihydro-fluvastatin-tetranor-glucuronide  (endoplasmic reticulum)
   Evidence: PMID 8104114

372. FVSTETGLUitr
   des-isopropyl-dihydro-fluvastatin-tetranor-glucuronide [cytosol] <-> des-isopropyl-dihydro-fluvastatin-tetranor-glucuronide [endoplasmic reticulum]

373. GTACMPitr
   glucuronide-thiomethyl-acetaminophen conjugate [cytosol] <-> glucuronide-thiomethyl-acetaminophen conjugate [endoplasmic reticulum]

374. TSACMGLUCitr
   thiomethyl-sulphoxide-acetaminophen-glucuronide [cytosol] <-> thiomethyl-sulphoxide-acetaminophen-glucuronide [endoplasmic reticulum]

375. H2O2itr
   H2O2 [endoplasmic reticulum] <-> H2O2 [cytosol]
   Genes: aqp11 or aqp8a.1
   Evidence: PMID 31546170

376. UDPRIBc
   H2O + NAD+ + UDP-glucuronate -> CO2 + NADH + udp-ribose  (cytosol)

377. PAPSitr
   PAPS [endoplasmic reticulum] <-> PAPS [cytosol]

378. sulphation of acetaminophen in hepatocytes, EC 2.8.2.1
   PAPS + acetaminophen/paracetamol -> H+ + PAP + sulphate-conjugate-acetaminophen  (cytosol)
   Genes: sult1st5
   Evidence: PMID 2088871, 11535246, 9194521, 11215692

379. efflux of acetaminophen-sulphate into hepatic vein
   ATP [cytosol] + H2O [cytosol] + sulphate-conjugate-acetaminophen [cytosol] -> ADP [cytosol] + H+ [cytosol] + Pi [cytosol] + sulphate-conjugate-acetaminophen [extracellular]
   Genes: abcc3 or abcc4
   Evidence: PMID 17640958

380. conjugation of cyclosporine with sulphate for excretion in hepatocytes
   PAPS + cyclosporine -> H+ + PAP + cyclosporine-sulphate  (cytosol)
   Evidence: PMID 8361996

381. efflux of cyclosporine-sulphate into bile
   ATP [cytosol] + H2O [cytosol] + cyclosporine-sulphate [cytosol] -> ADP [cytosol] + H+ [cytosol] + Pi [cytosol] + cyclosporine-sulphate [extracellular]
   Evidence: PMID 8361996, 8595701, 3276417, 1788988
   Note: https://link.springer.com/chapter/10.1007/978-1-4419-0840-7_2

382. efflux of cyclosporine-sulphate into hepatic vein
   cyclosporine-sulphate [cytosol] <-> cyclosporine-sulphate [extracellular]
   Evidence: PMID 8361996, 8595701, 3276417, 1788988
   Note: https://link.springer.com/chapter/10.1007/978-1-4419-0840-7_2

383. sulphation of thiomethyl-acetaminophen conjugate in hepatocytes
   PAPS + thiomethyl-conjugate-acetaminophen -> H+ + PAP + sulphate-conjugate of thiomethyl-acetaminophen  (cytosol)
   Evidence: PMID 1026559

384. efflux of sulphate-thiomethyl-acetaminophen conjugate into hepatic vein
   ATP [cytosol] + H2O [cytosol] + sulphate-conjugate of thiomethyl-acetaminophen [cytosol] -> ADP [cytosol] + H+ [cytosol] + Pi [cytosol] + sulphate-conjugate of thiomethyl-acetaminophen [extracellular]
   Evidence: PMID 1026559, 11215692

385. sulphation of thiomethyl-sulphoxide-conjugate of acetaminophen in hepatocytes
   PAPS + thiomethyl-sulphoxide-conjugate-acetaminophen -> H+ + PAP + thiomethyl-sulphoxide-acetaminophen-sulphate  (cytosol)
   Evidence: PMID 1026559

386. efflux of thiomethyl-sulphoxide-acetaminophen-sulphate into hepatic vein
   ATP [cytosol] + H2O [cytosol] + thiomethyl-sulphoxide-acetaminophen-sulphate [cytosol] -> ADP [cytosol] + H+ [cytosol] + Pi [cytosol] + thiomethyl-sulphoxide-acetaminophen-sulphate [extracellular]
   Evidence: PMID 1026559, 11215692

387. oxidation of tacrolimus in hepatocytes, EC 1.14.13.-, 1.14.14.1
   H+ + NADPH + O2 + Tacrolimus -> 12-HT or M-VI, 12-hydroxy tacrolimus + H2O + NADP+  (endoplasmic reticulum)
   Genes: cyp3a65
   Evidence: PMID 16501005, 12190331, 7536652, 1382896, 17965516

388. 12HTACRitr
   12-HT or M-VI, 12-hydroxy tacrolimus [endoplasmic reticulum] <-> 12-HT or M-VI, 12-hydroxy tacrolimus [cytosol]

389. efflux of 12-hydroxy tacrolimus into intestinal lumen by ABC transporter
   ATP [cytosol] + 12-HT or M-VI, 12-hydroxy tacrolimus [cytosol] + H2O [cytosol] -> ADP [cytosol] + 12-HT or M-VI, 12-hydroxy tacrolimus [extracellular] + H+ [cytosol] + Pi [cytosol]
   Evidence: PMID 12190331

390. exit of 12-hydroxy tacrolimus into portal blood
   12-HT or M-VI, 12-hydroxy tacrolimus [cytosol] <-> 12-HT or M-VI, 12-hydroxy tacrolimus [extracellular]
   Evidence: PMID 12676880, 8732283

391. 13-O-desmethyl tacrolimus,... to 13,31-O-Didesmethyl-tacrolimus conversion
   13-O-desmethyl tacrolimus, 13-DMT or M-I + H+ + SAH -> 13,31-O-Didesmethyl-tacrolimus + SAM  (endoplasmic reticulum)
   Evidence: PMID 12190331, 7536652, 17965516

392. 13HTACRitr
   13,31-O-Didesmethyl-tacrolimus [endoplasmic reticulum] <-> 13,31-O-Didesmethyl-tacrolimus [cytosol]

393. efflux of 13,31-O-Didesmethyl-tacrolimus into bile
   ATP [cytosol] + 13,31-O-Didesmethyl-tacrolimus [cytosol] + H2O [cytosol] -> ADP [cytosol] + 13,31-O-Didesmethyl-tacrolimus [extracellular] + H+ [cytosol] + Pi [cytosol]
   Evidence: PMID 10348790, 17965516, 12190331, 7534100

394. exit of 13,31-O-Didesmethyl-tacrolimus into hepatic vein
   13,31-O-Didesmethyl-tacrolimus [cytosol] -> 13,31-O-Didesmethyl-tacrolimus [extracellular]
   Evidence: PMID 10348790, 17965516, 12190331, 7534100

395. SAH to 13,31-O-Didesmethyl-tacrolimus conversion
   H+ + SAH + 31-DMT or M-II, 31-O-desmethyl tacrolimus -> 13,31-O-Didesmethyl-tacrolimus + SAM  (endoplasmic reticulum)
   Evidence: PMID 12190331, 7536652, 17965516

396. demthylation of tacrolimus to 13-O-desmethyl tacrolimus in hepatocytes
   H+ + SAH + Tacrolimus -> 13-O-desmethyl tacrolimus, 13-DMT or M-I + SAM  (endoplasmic reticulum)
   Evidence: PMID 16501005, 12190331, 7536652, 1382896

397. 13-O-desmethyl tacrolimus to 13,15-O-didesmethyl tacrolimus conversion
   13-O-desmethyl tacrolimus, 13-DMT or M-I + H+ + SAH -> 13,15-O-didesmethyl tacrolimus + SAM  (endoplasmic reticulum)
   Evidence: PMID 16501005, 12190331, 7536652, 1382896

398. 1513TACRitr
   13,15-O-didesmethyl tacrolimus [endoplasmic reticulum] <-> 13,15-O-didesmethyl tacrolimus [cytosol]

399. 13,15-O-didesmethyl tacrolimus phosphorylation
   ATP [cytosol] + 13,15-O-didesmethyl tacrolimus [cytosol] + H2O [cytosol] -> ADP [cytosol] + 13,15-O-didesmethyl tacrolimus [extracellular] + H+ [cytosol] + Pi [cytosol]
   Evidence: PMID 12190331

400. exit of 13,15-O-didesmethyl tacrolimus into portal blood
   13,15-O-didesmethyl tacrolimus [cytosol] <-> 13,15-O-didesmethyl tacrolimus [extracellular]
   Evidence: PMID 12676880, 8732283

401. 13DMTitr
   13-O-desmethyl tacrolimus, 13-DMT or M-I [endoplasmic reticulum] <-> 13-O-desmethyl tacrolimus, 13-DMT or M-I [cytosol]

402. efflux of 13-O-desmethyl tacrolimus into intestinal lumen by ABC transporter
   ATP [cytosol] + 13-O-desmethyl tacrolimus, 13-DMT or M-I [cytosol] + H2O [cytosol] -> ADP [cytosol] + 13-O-desmethyl tacrolimus, 13-DMT or M-I [extracellular] + H+ [cytosol] + Pi [cytosol]
   Evidence: PMID 12190331

403. exit of 13-O-desmethyl tacrolimus into portal blood
   13-O-desmethyl tacrolimus, 13-DMT or M-I [cytosol] <-> 13-O-desmethyl tacrolimus, 13-DMT or M-I [extracellular]
   Evidence: PMID 12676880, 8732283

404. oxidation of 4-OH-midazolam to 1,4-Dihydroxy-midazolam in hepatocytes, EC 1.14.13.-, 1.14.14.1
   H+ + NADPH + O2 + 4-OH-midazolam -> 1,4-Dihydroxy-midazolam + H2O + NADP+  (endoplasmic reticulum)
   Genes: cyp3a65
   Evidence: PMID 8689807, 3196361, 8185679, 18256203, 17635335

405. 14HMDZitr
   1,4-Dihydroxy-midazolam [endoplasmic reticulum] <-> 1,4-Dihydroxy-midazolam [cytosol]

406. efflux of 1,4-Dihydroxy-midazolam into hepatic vein
   1,4-Dihydroxy-midazolam [cytosol] <-> 1,4-Dihydroxy-midazolam [extracellular]
   Evidence: PMID 18256203, 7199324

407. oxidation of 1-OH-midazolam to 1,4-Dihydroxy-midazolam in hepatocytes, EC 1.14.13.-, 1.14.14.1
   1'-OH-midazolam + H+ + NADPH + O2 -> 1,4-Dihydroxy-midazolam + H2O + NADP+  (endoplasmic reticulum)
   Genes: cyp3a65
   Evidence: PMID 8689807, 3196361, 8185679, 18256203, 17635335

408. 15-DMT or M-III to 13,15-O-didesmethyl tacrolimus conversion
   15-DMT or M-III, 15-O-desmethyl tacrolimus + H+ + SAH -> 13,15-O-didesmethyl tacrolimus + SAM  (endoplasmic reticulum)
   Evidence: PMID 12190331, 7536652, 17965516

409. 15-DMT or M-III,... to 15,31-O-Didesmethyl-tacrolimus conversion
   15-DMT or M-III, 15-O-desmethyl tacrolimus + H+ + SAH -> 15,31-O-Didesmethyl-tacrolimus + SAM  (endoplasmic reticulum)
   Evidence: PMID 12190331, 7536652, 17965516

410. 1531TACRitr
   15,31-O-Didesmethyl-tacrolimus [endoplasmic reticulum] <-> 15,31-O-Didesmethyl-tacrolimus [cytosol]

411. efflux of 15, 31-O-Didesmethyl-tacrolimus into bile
   ATP [cytosol] + 15,31-O-Didesmethyl-tacrolimus [cytosol] + H2O [cytosol] -> ADP [cytosol] + 15,31-O-Didesmethyl-tacrolimus [extracellular] + H+ [cytosol] + Pi [cytosol]
   Evidence: PMID 10348790, 17965516, 12190331, 7534100

412. exit of 15, 31-O-Didesmethyl-tacrolimus into hepatic vein
   15,31-O-Didesmethyl-tacrolimus [cytosol] -> 15,31-O-Didesmethyl-tacrolimus [extracellular]
   Evidence: PMID 10348790, 17965516, 12190331, 7534100

413. SAH to 15,31-O-Didesmethyl-tacrolimus conversion
   H+ + SAH + 31-DMT or M-II, 31-O-desmethyl tacrolimus -> 15,31-O-Didesmethyl-tacrolimus + SAM  (endoplasmic reticulum)
   Evidence: PMID 12190331, 7536652, 17965516

414. demethylation of tacrolimus to 15-O-desmethyl tacrolimus in hepatocytes
   H+ + SAH + Tacrolimus -> 15-DMT or M-III, 15-O-desmethyl tacrolimus + SAM  (endoplasmic reticulum)
   Evidence: PMID 16501005, 12190331, 7536652, 1382896

415. 15DMTitr
   15-DMT or M-III, 15-O-desmethyl tacrolimus [endoplasmic reticulum] <-> 15-DMT or M-III, 15-O-desmethyl tacrolimus [cytosol]

416. efflux of 15-O-desmethyl tacrolimus into intestinal lumen by ABC transporter
   ATP [cytosol] + 15-DMT or M-III, 15-O-desmethyl tacrolimus [cytosol] + H2O [cytosol] -> ADP [cytosol] + 15-DMT or M-III, 15-O-desmethyl tacrolimus [extracellular] + H+ [cytosol] + Pi [cytosol]
   Evidence: PMID 12190331

417. exit of 15-O-desmethyl tacrolimus into portal blood
   15-DMT or M-III, 15-O-desmethyl tacrolimus [cytosol] <-> 15-DMT or M-III, 15-O-desmethyl tacrolimus [extracellular]
   Evidence: PMID 12676880, 8732283

418. glucuronidation of 1-OH-midazolam in enterocytes, EC 2.4.1.17
   1'-OH-midazolam + UDP-glucuronate -> 1'-OH-midazolam-glucuronide + H+ + UDP  (endoplasmic reticulum)
   Genes: ugt2b3 or ugt1a7
   Evidence: PMID 17998299

419. oxidation of midazolam to 1-OH-midazolam in hepatocytes, EC 1.14.13.-, 1.14.14.1
   H+ + NADPH + O2 + Midazolam -> 1'-OH-midazolam + H2O + NADP+  (endoplasmic reticulum)
   Genes: cyp3a65
   Evidence: PMID 8689807, 3196361, 8185679, 18256203, 17635335

420. 1OHMDZitr
   1'-OH-midazolam [endoplasmic reticulum] <-> 1'-OH-midazolam [cytosol]

421. efflux of 1-OH-midazolam into portal blood
   1'-OH-midazolam [cytosol] <-> 1'-OH-midazolam [extracellular]
   Evidence: PMID 17498391

422. demethylation of tacrolimus to 31-O-desmethyl tacrolimus in hepatocytes
   H+ + SAH + Tacrolimus -> SAM + 31-DMT or M-II, 31-O-desmethyl tacrolimus  (endoplasmic reticulum)
   Evidence: PMID 16501005, 12190331, 7536652, 1382896

423. 31DMTitr
   31-DMT or M-II, 31-O-desmethyl tacrolimus [endoplasmic reticulum] <-> 31-DMT or M-II, 31-O-desmethyl tacrolimus [cytosol]

424. efflux of 31-O-desmethyl tacrolimus into intestinal lumen by ABC transporter
   ATP [cytosol] + H2O [cytosol] + 31-DMT or M-II, 31-O-desmethyl tacrolimus [cytosol] -> ADP [cytosol] + H+ [cytosol] + Pi [cytosol] + 31-DMT or M-II, 31-O-desmethyl tacrolimus [extracellular]
   Evidence: PMID 12190331

425. exit of 31-O-desmethyl tacrolimus into portal blood
   31-DMT or M-II, 31-O-desmethyl tacrolimus [cytosol] <-> 31-DMT or M-II, 31-O-desmethyl tacrolimus [extracellular]
   Evidence: PMID 12676880, 8732283

426. conversion of 3-hydroxy-lovastatin lactone to acid form, EC 3.1.1.2
   H2O + 3''-hydroxy-lovastatin lactone form -> H+ + 3''-hydroxy-lovastatin acid form  (cytosol)
   Genes: pon3.1
   Evidence: PMID 1929403

427. release of 3-hydroxy-lovastatin acid form into bile
   ATP [cytosol] + H2O [cytosol] + 3''-hydroxy-lovastatin acid form [cytosol] -> ADP [cytosol] + H+ [cytosol] + Pi [cytosol] + 3''-hydroxy-lovastatin acid form [extracellular]
   Evidence: PMID 1929403

Subsystem: Drug metabolism